Organism: Capronia epimyces CBS 606.96. Proteins placed by automatic annotation (unreviewed entries).

Sub-pathway: (4-hydroxyphenyl)pyruvate from prephenate (NADP(+) route)
Step 1 of 1: prephenate dehydrogenase (NADP(+)) (EC 1.3.1.13). Genes: A1O3_01434 (W9YTA4)
  prephenate + NADP(+) = 3-(4-hydroxyphenyl)pyruvate + CO2 + NADPH [RHEA:21640]

Pathway: L-tyrosine biosynthesis (amino-acid biosynthesis) in Capronia epimyces CBS 606.96.
